One subsystem of Paraburkholderia_fungorum_MAG_04_testmultiplegenomes (TheMEMOLab/SalmonMicrobialGenomeAtlas_SMGA), a genome-scale metabolic model of Paraburkholderia fungorum: 18 reactions and 51 genes.
The model file names no subsystems; reactions are grouped by the subsystem or pathway that their identifiers have in BiGG, VMH, KEGG or MetaCyc, so a group may be only a fragment of its pathway.

1. Carbon dioxide ammonia ligase ADP forming carbamate phosphorylating, EC 6.3.4.16, 6.3.4.16-
   2 ATP + H2O + CO2 + Ammonium → 3 H+ + 2 ADP + Phosphate + Carbamoyl phosphate  (cytosol)
   Genes: Paraburkholderia_fungorum_MAG_04__testmultiplegenomes.RAST.CDS.2128

2. L Asparagine amidohydrolase, EC 3.5.1.1, 3.5.1.38
   H2O + L-Asparagine → Ammonium + L-Aspartate  (cytosol)
   Genes: Paraburkholderia_fungorum_MAG_04__testmultiplegenomes.RAST.CDS.1305

3. L Aspartate 2 oxoglutarate aminotransferase, EC 2.6.1.1
   2-Oxoglutarate + L-Aspartate ⇌ L-Glutamate + Oxaloacetate  (cytosol)
   Genes: Paraburkholderia_fungorum_MAG_04__testmultiplegenomes.RAST.CDS.4910 or Paraburkholderia_fungorum_MAG_04__testmultiplegenomes.RAST.CDS.9244 or Paraburkholderia_fungorum_MAG_04__testmultiplegenomes.RAST.CDS.5832 or (Paraburkholderia_fungorum_MAG_04__testmultiplegenomes.RAST.CDS.2482 or Paraburkholderia_fungorum_MAG_04__testmultiplegenomes.RAST.CDS.6907 or Paraburkholderia_fungorum_MAG_04__testmultiplegenomes.RAST.CDS.4437 or Paraburkholderia_fungorum_MAG_04__testmultiplegenomes.RAST.CDS.2293 or Paraburkholderia_fungorum_MAG_04__testmultiplegenomes.RAST.CDS.8176 or Paraburkholderia_fungorum_MAG_04__testmultiplegenomes.RAST.CDS.1522 or Paraburkholderia_fungorum_MAG_04__testmultiplegenomes.RAST.CDS.5716 or Paraburkholderia_fungorum_MAG_04__testmultiplegenomes.RAST.CDS.2808 or Paraburkholderia_fungorum_MAG_04__testmultiplegenomes.RAST.CDS.1578 or Paraburkholderia_fungorum_MAG_04__testmultiplegenomes.RAST.CDS.3077 or Paraburkholderia_fungorum_MAG_04__testmultiplegenomes.RAST.CDS.5832 or Paraburkholderia_fungorum_MAG_04__testmultiplegenomes.RAST.CDS.8272 or Paraburkholderia_fungorum_MAG_04__testmultiplegenomes.RAST.CDS.870)

4. L Glutamate NADP plus oxidoreductase transaminating, EC 1.4.1.13
   Nicotinamide adenine dinucleotide phosphate + 2 L-Glutamate ⇌ H+ + Nicotinamide adenine dinucleotide phosphate - reduced + 2-Oxoglutarate + L-Glutamine  (cytosol)
   Genes: (Paraburkholderia_fungorum_MAG_04__testmultiplegenomes.RAST.CDS.3745 or Paraburkholderia_fungorum_MAG_04__testmultiplegenomes.RAST.CDS.4261 or Paraburkholderia_fungorum_MAG_04__testmultiplegenomes.RAST.CDS.496 or Paraburkholderia_fungorum_MAG_04__testmultiplegenomes.RAST.CDS.9360 or Paraburkholderia_fungorum_MAG_04__testmultiplegenomes.RAST.CDS.9324 or Paraburkholderia_fungorum_MAG_04__testmultiplegenomes.RAST.CDS.3360 or Paraburkholderia_fungorum_MAG_04__testmultiplegenomes.RAST.CDS.5503) and Paraburkholderia_fungorum_MAG_04__testmultiplegenomes.RAST.CDS.4262

5. L glutamate NAD plus oxidoreductase deaminating, EC 1.4.1.2, 1.4.1.3, 1.4.1.4
   H2O + Nicotinamide adenine dinucleotide + L-Glutamate ⇌ H+ + Ammonium + Nicotinamide adenine dinucleotide - reduced + 2-Oxoglutarate  (cytosol)
   Genes: Paraburkholderia_fungorum_MAG_04__testmultiplegenomes.RAST.CDS.5983 or Paraburkholderia_fungorum_MAG_04__testmultiplegenomes.RAST.CDS.1888

6. L Glutamate NADP plus oxidoreductase deaminating, EC 1.4.1.3, 1.4.1.4
   H2O + Nicotinamide adenine dinucleotide phosphate + L-Glutamate ⇌ H+ + Ammonium + Nicotinamide adenine dinucleotide phosphate - reduced + 2-Oxoglutarate  (cytosol)
   Genes: (Paraburkholderia_fungorum_MAG_04__testmultiplegenomes.RAST.CDS.3745 or Paraburkholderia_fungorum_MAG_04__testmultiplegenomes.RAST.CDS.4261 or Paraburkholderia_fungorum_MAG_04__testmultiplegenomes.RAST.CDS.496 or Paraburkholderia_fungorum_MAG_04__testmultiplegenomes.RAST.CDS.9360 or Paraburkholderia_fungorum_MAG_04__testmultiplegenomes.RAST.CDS.9324 or Paraburkholderia_fungorum_MAG_04__testmultiplegenomes.RAST.CDS.3360 or Paraburkholderia_fungorum_MAG_04__testmultiplegenomes.RAST.CDS.5503) or Paraburkholderia_fungorum_MAG_04__testmultiplegenomes.RAST.CDS.4262 or Paraburkholderia_fungorum_MAG_04__testmultiplegenomes.RAST.CDS.5983

7. L Alanine 2 oxoglutarate aminotransferase, EC 2.6.1.2
   2-Oxoglutarate + L-Alanine ⇌ Pyruvate + L-Glutamate  (cytosol)
   Genes: Paraburkholderia_fungorum_MAG_04__testmultiplegenomes.RAST.CDS.1275

8. L Glutamate ammonia ligase ADP forming, EC 6.3.1.2
   ATP + Ammonium + L-Glutamate → H+ + ADP + Phosphate + L-Glutamine  (cytosol)
   Genes: Paraburkholderia_fungorum_MAG_04__testmultiplegenomes.RAST.CDS.2263 or (Paraburkholderia_fungorum_MAG_04__testmultiplegenomes.RAST.CDS.6869 or Paraburkholderia_fungorum_MAG_04__testmultiplegenomes.RAST.CDS.8921 or Paraburkholderia_fungorum_MAG_04__testmultiplegenomes.RAST.CDS.617 or Paraburkholderia_fungorum_MAG_04__testmultiplegenomes.RAST.CDS.35 or Paraburkholderia_fungorum_MAG_04__testmultiplegenomes.RAST.CDS.3243 or Paraburkholderia_fungorum_MAG_04__testmultiplegenomes.RAST.CDS.2520)

9. L Glutamine amidohydrolase, EC 3.5.1.2, 3.5.1.38, 6.3.5.4
   H2O + L-Glutamine → Ammonium + L-Glutamate  (cytosol)
   Genes: Paraburkholderia_fungorum_MAG_04__testmultiplegenomes.RAST.CDS.3274 or Paraburkholderia_fungorum_MAG_04__testmultiplegenomes.RAST.CDS.4091 or Paraburkholderia_fungorum_MAG_04__testmultiplegenomes.RAST.CDS.2970 or Paraburkholderia_fungorum_MAG_04__testmultiplegenomes.RAST.CDS.4090

10. S 1 pyrroline 5 carboxylate NADP plus oxidoreductase, EC 1.5.1.12
   2 H2O + Nicotinamide adenine dinucleotide phosphate + 1-Pyrroline-5-carboxylate ⇌ H+ + Nicotinamide adenine dinucleotide phosphate - reduced + L-Glutamate  (cytosol)
   Genes: Paraburkholderia_fungorum_MAG_04__testmultiplegenomes.RAST.CDS.3786

11. L glutamine D fructose 6 phosphate isomerase deaminating, EC 2.6.1.16
   L-Glutamine + D-Fructose 6-phosphate ⇌ L-Glutamate + D-Glucosamine 6-phosphate  (cytosol)
   Genes: Paraburkholderia_fungorum_MAG_04__testmultiplegenomes.RAST.CDS.3921

12. 4 aminobutanoate 2 oxoglutarate aminotransferase, EC 2.6.1.19
   2-Oxoglutarate + 4-Aminobutanoate ⇌ L-Glutamate + Succinic semialdehyde  (cytosol)
   Genes: Paraburkholderia_fungorum_MAG_04__testmultiplegenomes.RAST.CDS.1880

13. Succinate semialdehyde NAD plus oxidoreductase, EC 1.2.1.16, 1.2.1.24
   H2O + Nicotinamide adenine dinucleotide + Succinic semialdehyde → 2 H+ + Nicotinamide adenine dinucleotide - reduced + Succinate  (cytosol)
   Genes: Paraburkholderia_fungorum_MAG_04__testmultiplegenomes.RAST.CDS.6667

14. Succinate semialdehyde NADP plus oxidoreductase, EC 1.2.1.16, 1.2.1.79
   H2O + Nicotinamide adenine dinucleotide phosphate + Succinic semialdehyde → 2 H+ + Nicotinamide adenine dinucleotide phosphate - reduced + Succinate  (cytosol)
   Genes: Paraburkholderia_fungorum_MAG_04__testmultiplegenomes.RAST.CDS.3220 or Paraburkholderia_fungorum_MAG_04__testmultiplegenomes.RAST.CDS.6662 or Paraburkholderia_fungorum_MAG_04__testmultiplegenomes.RAST.CDS.9398 or Paraburkholderia_fungorum_MAG_04__testmultiplegenomes.RAST.CDS.960

15. L Aspartic acid oxygen oxidoreductase deaminating, EC 1.4.3.16, 1.4.3.2
   H2O + O2 + L-Aspartate → Ammonium + Hydrogen peroxide + Oxaloacetate  (cytosol)
   Genes: Paraburkholderia_fungorum_MAG_04__testmultiplegenomes.RAST.CDS.8797

16. aspartate racemase, EC 5.1.1.13
   L-Aspartate ⇌ D-Aspartate  (cytosol)
   Genes: Paraburkholderia_fungorum_MAG_04__testmultiplegenomes.RAST.CDS.5642

17. L Citrulline L aspartate ligase AMP forming, EC 6.3.4.5
   ATP + L-Aspartate + L-Citrulline → 2 H+ + Diphosphate + AMP + N(omega)-(L-Arginino)succinate  (cytosol)
   Genes: Paraburkholderia_fungorum_MAG_04__testmultiplegenomes.RAST.CDS.8730

18. 2 Nomega L argininosuccinate arginine lyase fumarate forming, EC 4.3.2.1
   N(omega)-(L-Arginino)succinate ⇌ Fumarate + L-Arginine  (cytosol)
   Genes: Paraburkholderia_fungorum_MAG_04__testmultiplegenomes.RAST.CDS.2954

Genes: Paraburkholderia_fungorum_MAG_04__testmultiplegenomes.RAST.CDS.3745, Paraburkholderia_fungorum_MAG_04__testmultiplegenomes.RAST.CDS.4261, Paraburkholderia_fungorum_MAG_04__testmultiplegenomes.RAST.CDS.496, Paraburkholderia_fungorum_MAG_04__testmultiplegenomes.RAST.CDS.9360, Paraburkholderia_fungorum_MAG_04__testmultiplegenomes.RAST.CDS.9324, Paraburkholderia_fungorum_MAG_04__testmultiplegenomes.RAST.CDS.3360, Paraburkholderia_fungorum_MAG_04__testmultiplegenomes.RAST.CDS.5503, Paraburkholderia_fungorum_MAG_04__testmultiplegenomes.RAST.CDS.4262, Paraburkholderia_fungorum_MAG_04__testmultiplegenomes.RAST.CDS.2128, Paraburkholderia_fungorum_MAG_04__testmultiplegenomes.RAST.CDS.5983, Paraburkholderia_fungorum_MAG_04__testmultiplegenomes.RAST.CDS.1888, Paraburkholderia_fungorum_MAG_04__testmultiplegenomes.RAST.CDS.2263, Paraburkholderia_fungorum_MAG_04__testmultiplegenomes.RAST.CDS.6869, Paraburkholderia_fungorum_MAG_04__testmultiplegenomes.RAST.CDS.8921, Paraburkholderia_fungorum_MAG_04__testmultiplegenomes.RAST.CDS.617, Paraburkholderia_fungorum_MAG_04__testmultiplegenomes.RAST.CDS.35, Paraburkholderia_fungorum_MAG_04__testmultiplegenomes.RAST.CDS.3243, Paraburkholderia_fungorum_MAG_04__testmultiplegenomes.RAST.CDS.2520, Paraburkholderia_fungorum_MAG_04__testmultiplegenomes.RAST.CDS.3274, Paraburkholderia_fungorum_MAG_04__testmultiplegenomes.RAST.CDS.4091, Paraburkholderia_fungorum_MAG_04__testmultiplegenomes.RAST.CDS.2970, Paraburkholderia_fungorum_MAG_04__testmultiplegenomes.RAST.CDS.4090, Paraburkholderia_fungorum_MAG_04__testmultiplegenomes.RAST.CDS.1275, Paraburkholderia_fungorum_MAG_04__testmultiplegenomes.RAST.CDS.4910, Paraburkholderia_fungorum_MAG_04__testmultiplegenomes.RAST.CDS.9244, Paraburkholderia_fungorum_MAG_04__testmultiplegenomes.RAST.CDS.5832, Paraburkholderia_fungorum_MAG_04__testmultiplegenomes.RAST.CDS.2482, Paraburkholderia_fungorum_MAG_04__testmultiplegenomes.RAST.CDS.6907, Paraburkholderia_fungorum_MAG_04__testmultiplegenomes.RAST.CDS.4437, Paraburkholderia_fungorum_MAG_04__testmultiplegenomes.RAST.CDS.2293, Paraburkholderia_fungorum_MAG_04__testmultiplegenomes.RAST.CDS.8176, Paraburkholderia_fungorum_MAG_04__testmultiplegenomes.RAST.CDS.1522, Paraburkholderia_fungorum_MAG_04__testmultiplegenomes.RAST.CDS.5716, Paraburkholderia_fungorum_MAG_04__testmultiplegenomes.RAST.CDS.2808, Paraburkholderia_fungorum_MAG_04__testmultiplegenomes.RAST.CDS.1578, Paraburkholderia_fungorum_MAG_04__testmultiplegenomes.RAST.CDS.3077, Paraburkholderia_fungorum_MAG_04__testmultiplegenomes.RAST.CDS.8272, Paraburkholderia_fungorum_MAG_04__testmultiplegenomes.RAST.CDS.870, Paraburkholderia_fungorum_MAG_04__testmultiplegenomes.RAST.CDS.8797, Paraburkholderia_fungorum_MAG_04__testmultiplegenomes.RAST.CDS.1305, Paraburkholderia_fungorum_MAG_04__testmultiplegenomes.RAST.CDS.5642, Paraburkholderia_fungorum_MAG_04__testmultiplegenomes.RAST.CDS.3786, Paraburkholderia_fungorum_MAG_04__testmultiplegenomes.RAST.CDS.6667, Paraburkholderia_fungorum_MAG_04__testmultiplegenomes.RAST.CDS.3220, Paraburkholderia_fungorum_MAG_04__testmultiplegenomes.RAST.CDS.6662, Paraburkholderia_fungorum_MAG_04__testmultiplegenomes.RAST.CDS.9398, Paraburkholderia_fungorum_MAG_04__testmultiplegenomes.RAST.CDS.960, Paraburkholderia_fungorum_MAG_04__testmultiplegenomes.RAST.CDS.3921, Paraburkholderia_fungorum_MAG_04__testmultiplegenomes.RAST.CDS.2954, Paraburkholderia_fungorum_MAG_04__testmultiplegenomes.RAST.CDS.1880, Paraburkholderia_fungorum_MAG_04__testmultiplegenomes.RAST.CDS.8730

Subsystem: Alanine, aspartate and glutamate metabolism